Propanoate metabolism - Campylobacter blaseri
KEGG pathway cbla00640
Organism: Campylobacter blaseri (Prokaryotes > Bacteria > Campylobacterota > Campylobacter)
Genes are placed on KEGG's reference pathway by orthology. The organism may not use every step.
Class: Metabolism > Carbohydrate metabolism

[Reactions]
- (Z)-But-2-ene-1,2,3-tricarboxylate <=> (2S,3R)-3-Hydroxybutane-1,2,3-tricarboxylate. (2S,3R)-3-Hydroxybutane-1,2,3-tricarboxylate <=> (Z)-But-2-ene-1,2,3-tricarboxylate + H2O (R04425, EC 4.2.1.99). Catalysed by aconitate hydratase 2 / 2-methylisocitrate dehydratase: acnB (CBLAS_0746).
- Propanoyl phosphate <=> Propanoyl-CoA. Propanoyl-CoA + Orthophosphate <=> Propanoyl phosphate + CoA (R00921, EC 2.3.1.8). Catalysed by phosphate acetyltransferase: pta (CBLAS_0881).
- Propanoate <=> Propanoyl-CoA. Acetyl-CoA + Propanoate <=> Acetate + Propanoyl-CoA (R00928, EC 2.8.3.1). Catalysed by propionate CoA-transferase: CBLAS_0882.
- Propanoate <=> Propanoyl phosphate. ATP + Propanoate <=> ADP + Propanoyl phosphate (R01353, EC 2.7.2.1). Catalysed by acetate kinase: ackA (CBLAS_0880).
- Acetyl-CoA => Malonyl-CoA. ATP + Acetyl-CoA + HCO3- <=> ADP + Orthophosphate + Malonyl-CoA (R00742, EC 6.4.1.2). Catalysed by acetyl-CoA carboxylase, biotin carboxylase subunit: accC (CBLAS_1659); acetyl-CoA carboxylase carboxyl transferase subunit alpha: accA (CBLAS_0276); acetyl-CoA carboxylase carboxyl transferase subunit beta: accD (CBLAS_1513); acetyl-CoA carboxylase biotin carboxyl carrier protein: accB (CBLAS_1660).
- Succinate <=> Succinyl-CoA. ATP + Succinate + CoA <=> ADP + Orthophosphate + Succinyl-CoA (R00405, EC 6.2.1.5). Catalysed by succinyl-CoA synthetase alpha subunit: sucD (CBLAS_0849); succinyl-CoA synthetase beta subunit: sucC (CBLAS_0848).
- (S)-Lactate <=> Lactoyl-CoA. Lactoyl-CoA + Propanoate <=> (S)-Lactate + Propanoyl-CoA (R01449, EC 2.8.3.1). Catalysed by propionate CoA-transferase: CBLAS_0882.
